Protein modification > phosphorylation > TKL protein kinase superfamily > protein kinase (RKF3)
Zea mays, MapMan bin assignment (PLAZA 5.0)

Identifier: 18.4.1.23
Parent bin: Protein modification > phosphorylation > TKL protein kinase superfamily

Genes assigned to this bin (3):
- LOC100194105 (putative protein kinase superfamily protein)
- LOC100281715 (protein kinase)
- LOC103636423 (probable receptor-like protein kinase At1g11050)
